Pathway: One carbon pool by folate - Ligilactobacillus animalis
KEGG pathway lani00670
Organism: Ligilactobacillus animalis (Prokaryotes > Bacteria > Bacilli > Ligilactobacillus)
Projected from a reference pathway through KEGG orthologs, so not all of it need apply to this organism.
Only part of this genome's gene assignments is listed here.
Class: Metabolism > Metabolism of cofactors and vitamins

[Reactions]
* 5,10-Methylenetetrahydrofolate <=> 5,10-Methenyltetrahydrofolate. 5,10-Methylenetetrahydrofolate + NADP+ <=> 5,10-Methenyltetrahydrofolate + NADPH (R01220, EC 1.5.1.5). Catalysed by methylenetetrahydrofolate dehydrogenase (NADP+) / methenyltetrahydrofolate cyclohydrolase: folD (FAX13_04725).
* 5,10-Methenyltetrahydrofolate <=> 10-Formyltetrahydrofolate. 5,10-Methenyltetrahydrofolate + H2O <=> 10-Formyltetrahydrofolate + H+ (R01655, EC 3.5.4.9). Catalysed by methylenetetrahydrofolate dehydrogenase (NADP+) / methenyltetrahydrofolate cyclohydrolase: folD.
* 5,10-Methylenetetrahydrofolate <=> Dihydrofolate. dUMP + 5,10-Methylenetetrahydrofolate <=> Dihydrofolate + dTMP (R02101, EC 2.1.1.45). Catalysed by thymidylate synthase: FAX13_04950.
* 5,10-Methenyltetrahydrofolate => Tetrahydrofolate. 5'-Phosphoribosylglycinamide + 5,10-Methenyltetrahydrofolate + H2O <=> 5'-Phosphoribosyl-N-formylglycinamide + Tetrahydrofolate (R04326, EC 2.1.2.2). Catalysed by phosphoribosylglycinamide formyltransferase 1: purN (FAX13_06530).
* 10-Formyltetrahydrofolate <=> Tetrahydrofolate. 10-Formyltetrahydrofolate + 5'-Phosphoribosylglycinamide <=> Tetrahydrofolate + 5'-Phosphoribosyl-N-formylglycinamide (R04325, EC 2.1.2.2). Catalysed by phosphoribosylglycinamide formyltransferase 1: purN.
* 10-Formyltetrahydrofolate <=> Tetrahydrofolate. 10-Formyltetrahydrofolate + 1-(5'-Phosphoribosyl)-5-amino-4-imidazolecarboxamide <=> Tetrahydrofolate + 1-(5'-Phosphoribosyl)-5-formamido-4-imidazolecarboxamide (R04560, EC 2.1.2.3). Catalysed by phosphoribosylaminoimidazolecarboxamide formyltransferase / IMP cyclohydrolase: purH (FAX13_06525).
* L-Homocysteine => L-Methionine. S-Methyl-L-methionine + L-Homocysteine <=> 2 L-Methionine (R11063, EC 2.1.1.10). Catalysed by homocysteine S-methyltransferase: mmuM (FAX13_08145).

[Other genes on the map]
* lpdA (FAX13_07675): dihydrolipoyl dehydrogenase [K00382; EC 1.8.1.4]
